Ether lipid metabolism - Anopheles funestus (African malaria mosquito)
KEGG pathway afun00565
Organism: Anopheles funestus (African malaria mosquito) (Eukaryotes > Animals > Insects > Diptera)
Genes are placed on KEGG's reference pathway by orthology. The organism may not use every step.
Class: Metabolism > Lipid metabolism

[Reactions]
- 1-(1-Alkenyl)-sn-glycero-3-phosphocholine => sn-Glycero-3-phosphocholine. 1-(1-Alkenyl)-sn-glycero-3-phosphocholine + H2O <=> Aldehyde + sn-Glycero-3-phosphocholine (R02745, EC 3.3.2.2). Catalysed by alkenylglycerophosphocholine hydrolase: 125775213.
- sn-Glycero-3-phosphoethanolamine => 1-(1-Alkenyl)-sn-glycero-3-phosphoethanolamine. 1-(1-Alkenyl)-sn-glycero-3-phosphoethanolamine + H2O <=> Aldehyde + sn-Glycero-3-phosphoethanolamine (R03415, EC 3.3.2.2). Catalysed by alkenylglycerophosphocholine hydrolase: 125775213.
- O-1-Alk-1-enyl-2-acyl-sn-glycero-3-phosphoethanolamine => 1-(1-Alkenyl)-sn-glycero-3-phosphoethanolamine. O-1-Alk-1-enyl-2-acyl-sn-glycero-3-phosphoethanolamine + H2O <=> 1-(1-Alkenyl)-sn-glycero-3-phosphoethanolamine + Carboxylate (R07379, EC 3.1.1.4). Catalysed by secretory phospholipase A2: 125766548, GXIVsPLA2 (125766901), 125768727, 125768728, 125771556; calcium-independent phospholipase A2: iPLA2-VIA (125770428).
- O-1-Alk-1-enyl-2-acyl-sn-glycero-3-phosphoethanolamine <=> 1-Alkenyl-2-acylglycerol. O-1-Alk-1-enyl-2-acyl-sn-glycero-3-phosphoethanolamine + CMP <=> 1-Alkenyl-2-acylglycerol + CDP-ethanolamine (R07384, EC 2.7.8.1). Catalysed by ethanolaminephosphotransferase: 125762123, 125762311; choline/ethanolamine phosphotransferase: bbc (125769434).
- O-1-Alk-1-enyl-2-acyl-sn-glycero-3-phosphoethanolamine => 2-Acyl-1-(1-alkenyl)-sn-glycero-3-phosphate. O-1-Alk-1-enyl-2-acyl-sn-glycero-3-phosphoethanolamine + H2O <=> 2-Acyl-1-(1-alkenyl)-sn-glycero-3-phosphate + Ethanolamine (R07385, EC 3.1.4.4). Catalysed by phospholipase D1/2: Pld (125767525); phospholipase D3/4: 125767269.
- 1-Alkyl-2-acetyl-sn-glycerol => 2-Acetyl-1-alkyl-sn-glycero-3-phosphocholine. CDP-choline + 1-Alkyl-2-acetyl-sn-glycerol <=> CMP + 2-Acetyl-1-alkyl-sn-glycero-3-phosphocholine (R04321, EC 2.7.8.2). Catalysed by choline/ethanolamine phosphotransferase: bbc.
- 2-Acetyl-1-alkyl-sn-glycero-3-phosphocholine => 1-Organyl-2-lyso-sn-glycero-3-phosphocholine. 2-Acetyl-1-alkyl-sn-glycero-3-phosphocholine + H2O <=> 1-Organyl-2-lyso-sn-glycero-3-phosphocholine + Acetate (R04452, EC 3.1.1.47). Catalysed by platelet-activating factor acetylhydrolase IB subunit alpha: Lis-1 (125770206); platelet-activating factor acetylhydrolase IB subunit beta/gamma: Paf-AHalpha (125773513).
- 1-Organyl-2-lyso-sn-glycero-3-phosphocholine => 2-Acetyl-1-alkyl-sn-glycero-3-phosphocholine. Acetyl-CoA + 1-Organyl-2-lyso-sn-glycero-3-phosphocholine <=> CoA + 2-Acetyl-1-alkyl-sn-glycero-3-phosphocholine (R03437, EC 2.3.1.67). Catalysed by lysophosphatidylcholine acyltransferase / lyso-PAF acetyltransferase: 125770859, 125770895.
- 1-Organyl-2-lyso-sn-glycero-3-phosphocholine => 1-Radyl-2-acyl-sn-glycero-3-phosphocholine. Acyl-CoA + 1-Organyl-2-lyso-sn-glycero-3-phosphocholine <=> CoA + 1-Radyl-2-acyl-sn-glycero-3-phosphocholine (R03438, EC 2.3.1.23). Catalysed by lysophosphatidylcholine acyltransferase / lyso-PAF acetyltransferase: 125770859, 125770895.
- 1-Radyl-2-acyl-sn-glycero-3-phosphocholine => 1-Organyl-2-lyso-sn-glycero-3-phosphocholine. 1-Radyl-2-acyl-sn-glycero-3-phosphocholine + H2O <=> 1-Organyl-2-lyso-sn-glycero-3-phosphocholine + Carboxylate (R07387, EC 3.1.1.4). Catalysed by secretory phospholipase A2: 125766548, GXIVsPLA2, 125768727, 125768728, 125771556; calcium-independent phospholipase A2: iPLA2-VIA.
- 2-Acyl-1-alkyl-sn-glycero-3-phosphate => 1-Alkyl-2-acylglycerol. 2-Acyl-1-alkyl-sn-glycero-3-phosphate + H2O <=> 1-Alkyl-2-acylglycerol + Orthophosphate (R04162, EC 3.1.3.4). Catalysed by phospholipid phosphatase: 125762319, 125767853.
- 1-Alkyl-2-acylglycerol => 1-Alkyl-2-acylglycerophosphoethanolamine. CDP-ethanolamine + 1-Alkyl-2-acylglycerol <=> CMP + 1-Alkyl-2-acylglycerophosphoethanolamine (R06364, EC 2.7.8.1). Catalysed by ethanolaminephosphotransferase: 125762123, 125762311; choline/ethanolamine phosphotransferase: bbc.
- 1-Alkyl-2-acylglycerophosphoethanolamine => O-1-Alk-1-enyl-2-acyl-sn-glycero-3-phosphoethanolamine. 1-Alkyl-2-acylglycerophosphoethanolamine + 2 Ferrocytochrome b5 + Oxygen + 2 H+ <=> O-1-Alk-1-enyl-2-acyl-sn-glycero-3-phosphoethanolamine + 2 Ferricytochrome b5 + 2 H2O (R04571, EC 1.14.19.77). Catalysed by plasmanylethanolamine desaturase: Kua (125775038).
- 1-Alkyl-2-acylglycerol => 1-Radyl-2-acyl-sn-glycero-3-phosphocholine. 1-Alkyl-2-acylglycerol + CDP-choline <=> 1-Radyl-2-acyl-sn-glycero-3-phosphocholine + CMP (R07389, EC 2.7.8.2). Catalysed by choline/ethanolamine phosphotransferase: bbc.
- Acylglycerone phosphate => O-Alkylglycerone phosphate. Acylglycerone phosphate + Long-chain alcohol <=> O-Alkylglycerone phosphate + Long-chain acid anion (R04311, EC 2.5.1.26). Catalysed by alkyldihydroxyacetonephosphate synthase: Agps (125760793).
